Lipoprotein biosynthesis (diacylglyceryl transfer) in Kribbella solani

Class: Protein modification. Proteins placed by automatic annotation (unreviewed entries).

Member: phosphatidylglycerol--prolipoprotein diacylglyceryl transferase (EC 2.5.1.145). Genes: lgt (HDA44_002207, A0A841DQ28)
  L-cysteinyl-[prolipoprotein] + a 1,2-diacyl-sn-glycero-3-phospho-(1'-sn-glycerol) = an S-1,2-diacyl-sn-glyceryl-L-cysteinyl-[prolipoprotein] + sn-glycerol 1-phosphate + H(+) [RHEA:56712]
